N-acetylmuramate degradation in Thorsellia anophelis DSM 18579

Class: Amino-sugar metabolism. Proteins placed by automatic annotation (unreviewed entries).

Member: N-acetylmuramic acid 6-phosphate etherase (EC 4.2.1.126). Genes: murQ (SAMN02583745_01943, A0A1I0DEX1)
  N-acetyl-D-muramate 6-phosphate + H2O = N-acetyl-D-glucosamine 6-phosphate + (R)-lactate [RHEA:26410]
